Bacteriochlorophyll biosynthesis (light-independent) in Blastochloris sulfoviridis

Class: Porphyrin-containing compound metabolism. Proteins placed by automatic annotation (unreviewed entries).

Member: ferredoxin:protochlorophyllide reductase (ATP-dependent) (EC 1.3.7.7). Genes: bchL (F1193_02240, A0A5M6I4C1), bchN (F1193_02255, A0A5M6I4D7), bchB (F1193_02250, A0A5M6I4G3)
  chlorophyllide a + oxidized 2[4Fe-4S]-[ferredoxin] + 2 ADP + 2 phosphate = protochlorophyllide a + reduced 2[4Fe-4S]-[ferredoxin] + 2 ATP + 2 H2O [RHEA:28202]
